One subsystem of EMBL GEMs Salinimicrobium catena CGMCC 1 6101, a genome-scale metabolic model of Salinimicrobium catena CGMCC 1 6101: 3 reactions and 1 gene.
The model file names no subsystems; reactions are grouped by the subsystem or pathway that their identifiers have in BiGG, VMH, KEGG or MetaCyc, so a group may be only a fragment of its pathway.

- CTP + R Mevalonate => CDP + H+ + R 5 Phosphomevalonate in the cytosol. Mevalonate kinase  ctp (EC 2.7.1.36), no gene assigned.
- ATP + R 5 Phosphomevalonate => ADP + R 5 Diphosphomevalonate in the cytosol. Phosphomevalonate kinase (EC 2.7.4.2), no gene assigned.
- ATP + R 5 Diphosphomevalonate => ADP + CO2 + Isopentenyl diphosphate + Phosphate in the cytosol. Diphosphomevalonate decarboxylase (EC 4.1.1.33), encoded by WP_093112041.1.

Subsystem: Sterol Biosynthesis